Pathway: RNA polymerase - Planktothrix rubescens
KEGG pathway prun03020
Organism: Planktothrix rubescens (Prokaryotes > Bacteria > Cyanobacteriota > Planktothrix)
Projected from a reference pathway through KEGG orthologs, so not all of it need apply to this organism.
Class: Genetic Information Processing > Transcription

## Genes
- rpoB (PCC7821_03619): DNA-directed RNA polymerase subunit beta [K03043; EC 2.7.7.6]
- rpoC2 (PCC7821_03617): DNA-directed RNA polymerase subunit beta' [K03046; EC 2.7.7.6]
- rpoC1 (PCC7821_03618): DNA-directed RNA polymerase subunit gamma [K03046; EC 2.7.7.6]
- rpoA (PCC7821_02236): DNA-directed RNA polymerase subunit alpha [K03040; EC 2.7.7.6]
- rpoZ (PCC7821_02276): DNA-directed RNA polymerase subunit omega [K03060; EC 2.7.7.6]
